L-kynurenine degradation in Ruegeria arenilitoris

Class: Amino-acid degradation. Proteins placed by automatic annotation (unreviewed entries).

Sub-pathway: L-alanine and anthranilate from L-kynurenine
Step 1 of 1: kynureninase (EC 3.7.1.3). Genes: kynU (RUA8715_03417, A0A238KZL7)
  3-hydroxy-L-kynurenine + H2O = 3-hydroxyanthranilate + L-alanine + H(+) [RHEA:25143]
  L-kynurenine + H2O = anthranilate + L-alanine + H(+) [RHEA:16813]
